MapMan bin: Nutrient uptake > nitrogen assimilation > systemic nitrogen signalling
Species: Malus domestica
Database: MapMan bin assignment (PLAZA 5.0)
Identifier: 25.1.1
Parent bin: Nutrient uptake > nitrogen assimilation
Child terms with annotated genes: Nutrient uptake > nitrogen assimilation > systemic nitrogen signalling > signalling polypeptide (CEP) (3); Nutrient uptake > nitrogen assimilation > systemic nitrogen signalling > CEP-receptor kinase (CEPR) (3); Nutrient uptake > nitrogen assimilation > systemic nitrogen signalling > signalling polypeptide (CEPD) (2)

Nutrient uptake > nitrogen assimilation > systemic nitrogen signalling > signalling polypeptide (CEP) (3):
MD02G1169400, MD15G1281800, MD15G1281900

Nutrient uptake > nitrogen assimilation > systemic nitrogen signalling > CEP-receptor kinase (CEPR) (3):
- MD08G1210400
- MD08G1217600
- MD15G1394300

Nutrient uptake > nitrogen assimilation > systemic nitrogen signalling > signalling polypeptide (CEPD) (2):
- MD03G1277900
- MD11G1299800
